AT5G51190 targets
Arabidopsis thaliana, PlantRegMap

Targets with a motif in open or footprinted chromatin (1607):
2-Cys Prx B, AAE18, ABCB29, ABCG32, ABCG42, ABCG43, ABCI20, ABO5, ABR1, ACC1, ACD11, ACD5, ACP4, ACR11, ACS12, ACX2, ADNT1, ADR1-L1, ADR1-L2, AE7, AER, AFP2, AGD6, AGL26, AGL30,
AGP16, AGP17, AIRP2, AKR2, ALA1, ALG3, ALMT9, AMK2, AMT1;1, AN, AO1, AP1, APC7, APPR6, APR2, APX6, AQI, ARC3, ARFC1, ARLA1C, ARP5, ARP6, ARV1, ASG3, ASHH1,
ASHH4, ASHR2, ASN3, AT-HF, AT-IE, AT1G01448, AT1G01453, AT1G01810, AT1G01830, AT1G01890, AT1G01930, AT1G01940, AT1G02160, AT1G02620, AT1G02740, AT1G02816, AT1G02890, AT1G02960, AT1G03140, AT1G03150, AT1G03250, AT1G03540, AT1G03650, AT1G03940, AT1G04945,
AT1G05280, AT1G05350, AT1G05840, AT1G06002, AT1G06200, AT1G06210, AT1G06720, AT1G06730, AT1G06840, AT1G07119, AT1G07160, AT1G07170, AT1G07820, AT1G07830, AT1G07990, AT1G08210, AT1G08390, AT1G08400, AT1G08410, AT1G08710, AT1G08845, AT1G09110, AT1G10140, AT1G10320, AT1G10330,
AT1G10720, AT1G11125, AT1G11220, AT1G11230, AT1G11630, AT1G11640, AT1G11710, AT1G12020, AT1G12150, AT1G12160, AT1G12180, AT1G12290, AT1G12800, AT1G13030, AT1G13040, AT1G13820, AT1G13910, AT1G14060, AT1G14300, AT1G14310, AT1G14640, AT1G14780, AT1G14810, AT1G14990, AT1G15125,
AT1G15490, AT1G16000, AT1G16210, AT1G16270, AT1G16445, AT1G16570, AT1G16650, AT1G16740, AT1G16790, AT1G17330, AT1G17520, AT1G17665, AT1G18280, AT1G18460, AT1G18540, AT1G18560, AT1G18680, AT1G18940, AT1G19990, AT1G20060, AT1G20065, AT1G20410, AT1G20420, AT1G20480, AT1G20490,
AT1G20550, AT1G20691, AT1G21000, AT1G21350, AT1G21770, AT1G22320, AT1G22882, AT1G23030, AT1G23070, AT1G23220, AT1G23280, AT1G23465, AT1G23970, AT1G24350, AT1G25275, AT1G25682, AT1G26160, AT1G26470, AT1G26660, AT1G27090, AT1G27213, AT1G27420, AT1G27520, AT1G28280, AT1G28530,
AT1G28540, AT1G28760, AT1G28940, AT1G29320, AT1G29680, AT1G29965, AT1G30475, AT1G30800, AT1G31150, AT1G31410, AT1G31730, AT1G31835, AT1G31840, AT1G31870, AT1G32530, AT1G32610, AT1G32620, AT1G32630, AT1G32650, AT1G32660, AT1G33250, AT1G33290, AT1G33330, AT1G33350, AT1G33360,
AT1G33415, AT1G34010, AT1G34110, AT1G34300, AT1G34315, AT1G34360, AT1G35830, AT1G43245, AT1G43860, AT1G44920, AT1G44960, AT1G47578, AT1G48200, AT1G48210, AT1G48315, AT1G48450, AT1G48460, AT1G48550, AT1G48560, AT1G48580, AT1G48640, AT1G48950, AT1G49140, AT1G49150, AT1G49170,
AT1G49610, AT1G50000, AT1G50380, AT1G50410, AT1G50510, AT1G51310, AT1G51370, AT1G51380, AT1G51550, AT1G51580, AT1G51650, AT1G52220, AT1G52750, AT1G52930, AT1G53325, AT1G53330, AT1G53760, AT1G53780, AT1G53785, AT1G54310, AT1G54670, AT1G54680, AT1G55090, AT1G55625, AT1G55630,
AT1G55820, AT1G56080, AT1G56085, AT1G56130, AT1G56140, AT1G56180, AT1G56220, AT1G57720, AT1G57850, AT1G58220, AT1G59885, AT1G60080, AT1G61540, AT1G61690, AT1G61700, AT1G61770, AT1G62181, AT1G62422, AT1G62970, AT1G63110, AT1G64583, AT1G65070, AT1G65080, AT1G66900, AT1G67160,
AT1G67170, AT1G67300, AT1G67792, AT1G68140, AT1G68300, AT1G68770, AT1G69000, AT1G69070, AT1G69300, AT1G70150, AT1G70220, AT1G70581, AT1G70590, AT1G70640, AT1G71000, AT1G71110, AT1G71140, AT1G71350, AT1G71490, AT1G71730, AT1G71740, AT1G71850, AT1G71900, AT1G72020, AT1G72030,
AT1G72090, AT1G72100, AT1G72130, AT1G72500, AT1G72570, AT1G72810, AT1G73320, AT1G73550, AT1G73710, AT1G73875, AT1G73885, AT1G73940, AT1G74060, AT1G74330, AT1G74456, AT1G75200, AT1G75210, AT1G75335, AT1G75370, AT1G75810, AT1G76590, AT1G76954, AT1G77370, AT1G77480, AT1G78265,
AT1G78790, AT1G78840, AT1G78915, AT1G78990, AT1G79020, AT1G79060, AT1G79075, AT1G79080, AT1G79210, AT1G79220, AT1G79260, AT1G79290, AT1G80610, AT2G01300, AT2G01640, AT2G01710, AT2G01810, AT2G01920, AT2G02400, AT2G02440, AT2G03320, AT2G03380, AT2G03470, AT2G04540, AT2G05760,
AT2G05812, AT2G06000, AT2G14247, AT2G14255, AT2G14460, AT2G14830, AT2G16800, AT2G17020, AT2G17030, AT2G17360, AT2G17630, AT2G17705, AT2G18400, AT2G18410, AT2G18750, AT2G19270, AT2G19280, AT2G19630, AT2G19680, AT2G19730, AT2G19920, AT2G20060, AT2G20280, AT2G20330, AT2G20635,
AT2G20690, AT2G20722, AT2G20723, AT2G20784, AT2G20920, AT2G21290, AT2G21690, AT2G21700, AT2G21720, AT2G21860, AT2G22400, AT2G22530, AT2G23070, AT2G23118, AT2G23321, AT2G23348, AT2G23390, AT2G24360, AT2G25200, AT2G25520, AT2G25640, AT2G25740, AT2G25800, AT2G26810, AT2G27505,
AT2G28050, AT2G28790, AT2G28920, AT2G29679, AT2G29770, AT2G30362, AT2G31018, AT2G31140, AT2G31981, AT2G32315, AT2G32320, AT2G32415, AT2G33140, AT2G33180, AT2G33840, AT2G34970, AT2G35040, AT2G35050, AT2G35220, AT2G36300, AT2G36430, AT2G36510, AT2G36770, AT2G36854, AT2G37310,
AT2G37320, AT2G37362, AT2G38330, AT2G38680, AT2G38790, AT2G39000, AT2G39020, AT2G39300, AT2G39805, AT2G39975, AT2G40020, AT2G40095, AT2G40316, AT2G40430, AT2G40760, AT2G40820, AT2G41190, AT2G41650, AT2G41760, AT2G42230, AT2G42240, AT2G42450, AT2G42650, AT2G42720, AT2G42920,
AT2G43110, AT2G43140, AT2G43210, AT2G43235, AT2G43370, AT2G43460, AT2G43760, AT2G43800, AT2G43930, AT2G43990, AT2G44040, AT2G44195, AT2G44198, AT2G44200, AT2G44255, AT2G44410, AT2G44420, AT2G44525, AT2G44578, AT2G44660, AT2G44730, AT2G44735, AT2G44770, AT2G44820, AT2G45290,
AT2G45530, AT2G45685, AT2G46160, AT2G46230, AT2G46420, AT2G46900, AT2G47310, AT2G48100, AT3G01060, AT3G01313, AT3G01316, AT3G01360, AT3G01790, AT3G01800, AT3G01820, AT3G01920, AT3G01930, AT3G02080, AT3G02390, AT3G02420, AT3G02650, AT3G02760, AT3G02790, AT3G03020, AT3G03100,
AT3G03150, AT3G03610, AT3G04160, AT3G04350, AT3G04600, AT3G04780, AT3G04850, AT3G04854, AT3G04890, AT3G05250, AT3G05350, AT3G05570, AT3G06150, AT3G06470, AT3G06520, AT3G07055, AT3G07215, AT3G07300, AT3G07530, AT3G07760, AT3G08520, AT3G09410, AT3G09580, AT3G09630, AT3G09720,
AT3G09730, AT3G09750, AT3G09890, AT3G10030, AT3G10860, AT3G11100, AT3G11450, AT3G11460, AT3G11470, AT3G11591, AT3G11800, AT3G12260, AT3G12290, AT3G12385, AT3G12390, AT3G12835, AT3G13175, AT3G13223, AT3G13225, AT3G13275, AT3G13277, AT3G13440, AT3G13500, AT3G13700, AT3G13740,
AT3G14075, AT3G14120, AT3G14920, AT3G14960, AT3G15010, AT3G15200, AT3G15251, AT3G15260, AT3G15280, AT3G15351, AT3G15356, AT3G16750, AT3G16760, AT3G16990, AT3G17250, AT3G17830, AT3G18190, AT3G18230, AT3G18310, AT3G18350, AT3G18410, AT3G18880, AT3G18950, AT3G19360, AT3G19508,
AT3G19630, AT3G19740, AT3G21295, AT3G22100, AT3G22180, AT3G22250, AT3G22440, AT3G22980, AT3G23620, AT3G23750, AT3G23940, AT3G24040, AT3G24068, AT3G24070, AT3G24080, AT3G24190, AT3G24200, AT3G24506, AT3G24570, AT3G24860, AT3G25210, AT3G25430, AT3G25660, AT3G25716, AT3G25910,
AT3G26147, AT3G26580, AT3G26630, AT3G26700, AT3G26730, AT3G26920, AT3G27500, AT3G27865, AT3G28720, AT3G29305, AT3G29310, AT3G29330, AT3G42630, AT3G44010, AT3G44190, AT3G44370, AT3G44430, AT3G44830, AT3G45030, AT3G45040, AT3G45050, AT3G45740, AT3G45770, AT3G46450, AT3G47610,
AT3G47630, AT3G47830, AT3G48460, AT3G48490, AT3G48800, AT3G48810, AT3G49100, AT3G49410, AT3G49796, AT3G49910, AT3G50140, AT3G50230, AT3G50790, AT3G51180, AT3G51250, AT3G51265, AT3G51270, AT3G51530, AT3G51980, AT3G52130, AT3G52860, AT3G52960, AT3G53440, AT3G53690, AT3G53890,
AT3G54000, AT3G54250, AT3G54625, AT3G54750, AT3G55160, AT3G55690, AT3G55780, AT3G56120, AT3G56300, AT3G56830, AT3G56840, AT3G57200, AT3G57440, AT3G57460, AT3G57570, AT3G58110, AT3G58140, AT3G58180, AT3G58450, AT3G58600, AT3G58640, AT3G58660, AT3G59068, AT3G59640, AT3G60300,
AT3G60320, AT3G60910, AT3G60960, AT3G61010, AT3G61080, AT3G61100, AT3G61105, AT3G61160, AT3G61260, AT3G61790, AT3G62120, AT3G62200, AT3G62360, AT3G62370, AT3G62422, AT3G62710, AT3G62810, AT3G62950, AT3G63390, AT3G63400, AT3G63480, AT4G00305, AT4G00585, AT4G00590, AT4G00893,
AT4G00895, AT4G00990, AT4G01023, AT4G01200, AT4G01400, AT4G01860, AT4G01865, AT4G02030, AT4G02200, AT4G02820, AT4G02940, AT4G03175, AT4G03460, AT4G04614, AT4G04940, AT4G05460, AT4G08580, AT4G09580, AT4G09810, AT4G10740, AT4G10750, AT4G10800, AT4G11300, AT4G11355, AT4G12005,
AT4G13500, AT4G13720, AT4G14190, AT4G14310, AT4G14805, AT4G14920, AT4G15030, AT4G15730, AT4G15830, AT4G15955, AT4G16900, AT4G16915, AT4G17085, AT4G17360, AT4G17760, AT4G18230, AT4G18460, AT4G18465, AT4G18580, AT4G18590, AT4G19010, AT4G19150, AT4G19220, AT4G19390, AT4G19865,
AT4G19970, AT4G20030, AT4G21300, AT4G21580, AT4G21720, AT4G23330, AT4G23500, AT4G23885, AT4G23930, AT4G25210, AT4G25386, AT4G25680, AT4G25710, AT4G25719, AT4G26120, AT4G26225, AT4G26230, AT4G26480, AT4G26555, AT4G27050, AT4G27090, AT4G27100, AT4G27852, AT4G27870, AT4G28020,
AT4G28180, AT4G29410, AT4G29415, AT4G29700, AT4G30990, AT4G31520, AT4G31530, AT4G32960, AT4G33060, AT4G33355, AT4G33467, AT4G33905, AT4G33960, AT4G34090, AT4G34910, AT4G35295, AT4G35380, AT4G35730, AT4G35850, AT4G36000, AT4G36550, AT4G37380, AT4G38225, AT4G38490, AT4G39150,
AT4G39838, AT4G40050, AT4G40065, AT5G01010, AT5G01175, AT5G01670, AT5G01710, AT5G01712, AT5G01780, AT5G01910, AT5G01940, AT5G02220, AT5G02280, AT5G02450, AT5G02815, AT5G02850, AT5G02870, AT5G02950, AT5G03030, AT5G03100, AT5G03870, AT5G03890, AT5G04047, AT5G04050, AT5G04520,
AT5G04810, AT5G04885, AT5G05330, AT5G05965, AT5G05985, AT5G06120, AT5G06280, AT5G06330, AT5G06350, AT5G06360, AT5G06670, AT5G07135, AT5G07140, AT5G07890, AT5G08050, AT5G08110, AT5G08415, AT5G08420, AT5G09380, AT5G09390, AT5G09540, AT5G10625, AT5G10700, AT5G10710, AT5G10900,
AT5G10910, AT5G11230, AT5G11650, AT5G11760, AT5G11960, AT5G12190, AT5G13590, AT5G13760, AT5G14030, AT5G14730, AT5G14850, AT5G15175, AT5G15220, AT5G15870, AT5G16220, AT5G16235, AT5G16420, AT5G16860, AT5G17000, AT5G17360, AT5G18040, AT5G18180, AT5G18200, AT5G18661, AT5G18790,
AT5G18800, AT5G18920, AT5G19025, AT5G19050, AT5G19300, AT5G19900, AT5G19940, AT5G19960, AT5G20740, AT5G20790, AT5G21378, AT5G22280, AT5G22320, AT5G22340, AT5G23130, AT5G23535, AT5G24130, AT5G24450, AT5G24500, AT5G24593, AT5G24650, AT5G24760, AT5G25070, AT5G25080, AT5G25800,
AT5G25990, AT5G26180, AT5G26731, AT5G27390, AT5G27970, AT5G27990, AT5G28262, AT5G32450, AT5G33280, AT5G35570, AT5G35580, AT5G36280, AT5G37340, AT5G37350, AT5G38212, AT5G38220, AT5G38520, AT5G38650, AT5G38990, AT5G39020, AT5G39535, AT5G40510, AT5G40520, AT5G40530, AT5G41265,
AT5G41270, AT5G41640, AT5G41650, AT5G41850, AT5G42110, AT5G42440, AT5G42470, AT5G42770, AT5G42950, AT5G43245, AT5G43680, AT5G43870, AT5G44090, AT5G44290, AT5G44450, AT5G44710, AT5G45490, AT5G45700, AT5G45790, AT5G46190, AT5G47030, AT5G47090, AT5G47930, AT5G48040, AT5G48200,
AT5G48240, AT5G48530, AT5G48730, AT5G48830, AT5G48835, AT5G49040, AT5G49435, AT5G49500, AT5G49555, AT5G49840, AT5G50230, AT5G50460, AT5G51110, AT5G51140, AT5G52070, AT5G52380, AT5G53070, AT5G53440, AT5G53490, AT5G53850, AT5G55220, AT5G55580, AT5G55680, AT5G55855, AT5G56140,
AT5G56460, AT5G56745, AT5G56940, AT5G57070, AT5G57150, AT5G57290, AT5G57345, AT5G57565, AT5G57567, AT5G57890, AT5G58020, AT5G58160, AT5G58370, AT5G58410, AT5G58450, AT5G59020, AT5G59060, AT5G59070, AT5G59945, AT5G59970, AT5G60963, AT5G61170, AT5G61412, AT5G61880, AT5G62580,
AT5G62760, AT5G62840, AT5G62900, AT5G62950, AT5G63000, AT5G63010, AT5G63370, AT5G63440, AT5G63520, AT5G64400, AT5G64710, AT5G64735, AT5G65120, AT5G65207, AT5G65400, AT5G65440, AT5G65445, AT5G65490, AT5G65495, AT5G65575, AT5G65615, AT5G66080, AT5G66240, AT5G66540, AT5G66860,
AT5G67170, AT5G67200, AT5G67220, AT5G67290, AT5G67411, ATATH8, ATG10, ATGRIP, ATIM, ATL43, ATL63, AtLEA4-1, ATMRK1, ATOEP16-2, ATP-PRT2, ATR1, ATS1, AtSPO22, ATSUV3, ATVPS33, ATXR2, ATZW10, AUG2, AXS1, BAG6,
BAM7, BETA-OHASE 1, BGLU46, BIO1, BIO2, BIOF, BLOS1, BMY2, BPM4, BS14A, BUB3.1, BZIP25, BZIP53, BZIP60, c-NAD-MDH1, Cand6, CaS, CAT5, CCC1, CDPK6, CDT1, CER7, CER9, CESA2, CFIM-25,
CFM2, CHR18, cICDH, CINV1, CIPK17, CIPK4, CIPK7, CIPK9, CKA2, CKA3, CKB2, CLE40, CLUB, CLV1, CML37, CMT2, COAD, COPT4, COS1, CPB, cpHsc70-1, cpHsc70-2, CPK30, CPK5, Cpn60beta2,
CPNIFS, CPSF73-II, CRD1, CRF1, CRK24, CSDP1, CSLE1, CSP3, CSR1, CW7, CXE13, CXIP1, CYCD3;3, CYCP1;1, CYCP4;1, CYP71B21, CYP71B36, DAA1, DBP1, DBR1, DEG15, DEG5, DHAR3, DI21, DIM1A,
DIS1, DIT2.1, DL1E, DRB4, DRM2, DRT102, DTA4, E1 ALPHA, E12A11, ECR1, EDA12, EDA16, EDA41, EDA6, EDA9, EIF2, EIF3E, EIP9, ELF4, ELO3, ELP2, EMB1303, emb1513, EMB1687, EMB1789,
emb1974, emb2411, EMB2421, emb2734, emb2737, emb2742, EMB2752, EMB2762, EMB2770, EMB3129, EMB3143, EMB93, EMP1, ENO1, ENODL18, ENODL7, ERF-1, ERF10, ERL2, ETP1, EULS3, EX2, EXO70D1, EXO70D3, EXO84B,
EXPA7, EYE, FAP1, FBA4, FBS4, FCLY, FdC2, FDM3, FEI1, FER3, FES1, Fes1C, FHA2, FHIT, FHY1, FIB1, FIP2, FLA10, FLA13, FLA16, FLA8, FLOT1, FMO GS-OX5, FPA, FRA1,
FRI, FRL2, FRO3, FRS5, FtsHi1, FZF, FZL, G6PD5, GAF1, GAMMA-H2AX, GAUT3, GBSS1, GCH, GDAP1, GDPD5, GEM, GFA2, GID1C, GIP1, GLCAK, GLN1.3, GLP5, GLX1, GLYI7, GOX3,
GPAT6, GPCR, GRF6, GRP23, GSL12, GSL8, GSTF10, GSTU13, GTG1, HAM1, HAM2, HB20, HCEF1, HDA15, HDA9, HEMC, HEN2, HIT1, HIT3, HMGB2, HMGB5, HO4, HON4, HOS1, HSBP,
HSF1, HSFA3, HTB11, HUB2, HVA22B, HVA22H, HVA22K, HY5, ICDH, IMD1, IMD2, IMD3, IMPL1, IMS1, INO80, IPK2BETA, IPP2, IRX14, IRX14-L, IRX9-L, ISPF, ITPK1, ITPK4, JAZ8, KDTA,
KEA4, KMS2, KRP2, LACS6, LBD11, LBD4, LBD41, LCL1, LCV1, LEJ1, LFR, Lhca6, LHCB4.2, LOH1, LON1, LPD1, LPPbeta, LSF1, LSM1B, LSMT-L, LWD2, LYK5, MAML-4, maMYB, MAP18,
MAP1D, MAPR3, MCM8, MDAR1, MED22B, MED6, MED9, MEE12, MEE15, MEE4, MEE40, MEE50, MEF19, MEF29, MENG, MGP3, MGT4, MGT7, Mik, MIR156h, MIR165a, MIR414, MIR472, MIR777, MIR823,
MIR848, MLH1, MRH2, MSH3, MSR2, MSRA5, mtACP2, MTM1, MTP11, MYB122, MYC3, NAC004, NAC019, NAF1, NAGK, NBP35, NDL1, NDP1, NF-YA6, NF-YC1, NF-YC11, NFU2, NFXL2, NHL25, NIG,
NIT4, NMNAT, NPX1, NRAMP1, NRAMP6, NRPA2, NRPB2, NSN1, NTRC, NUC, NUDX1, OCT3, OPT4, ORA59, ORG4, ORP1A, ORTHL, OTC, OTLD1, OTP43, OTP51, OVA1, OXA1L, P5CS1, PAB2,
PAB4, PAP13, PAP15, PAP2, PAR2, PCB2, PD1, PDCB5, PDE320, PDIL5-1, PDV2, PEP, PEX11E, PEX19-2, PEX3, PFD3, PFK2, PFK6, PFL, PGPS2, PGSIP2, PGSIP6, PGY1, PHT3;2, PI-4KBETA1,
PIA1, PIMT2, PIPK11, PK1, PKP-BETA1, PLA2-ALPHA, PLC2, PLS, PLSP1, PNM1, PnsB1, POR C, PP2-A1, PP2-A15, PP2-A7, PP2-B1, PPa4, PPAN, PPR40, PQL3, PRA1.A2, PRA1.E, PRA1.F4, PRA1.G1, PRHA,
PRMT1A, PRMT3, PRORP2, ProT3, PRT1, PSAH-1, PSAH2, PSAO, PSB28, PTB1, PTP1, PUB17, PUB22, PUB23, PUB24, PUB49, PUM1, PUM5, PUP14, PUP18, PUX5, PWP2, RAB1C, RABA1g, RAD23A,
RAD23C, RAD54, RAE1, RALF23, RAN3, RANGAP1, RAP2.7, RAP2.9, RbcX2, RBL, RBP45A, RBP45B, RBR1, RCY1, RD21A, RECQL2, REV3, REV7, RH1, RHA1B, RHB1A, RIBA2, RIE1, RIN1, RIPK,
RLK, RLP16, RLP50, RLP51, ROS3, RPB5E, RPI2, RPL23AA, RPL24, RPL24A, RPL27AB, RPS14, rps15ab, RPS15AD, RPS2, RPS28, RPSAb, RPT5B, RRG, RS27A, RS2Z32, RS31a, RUS6, SAG20, SAR1,
SAR3, SC35, scpl50, SD3, SDG20, SDH2-3, SDHAF2, SDN2, SEC15B, SECE1, SETH3, SETH5, SHOT1, SIB1, SIP2, SK2, SK20, SK21, SKIP2, SKIP5, SLO1, SMO1-2, SMO2-2, SNRK2.3, SNX2b,
SOS4, SOS5, SOX, SPHK2, SPL2, SRF6, SS4, STN8, STR16, STV1, SULA, SUVH3, SVL1, SVR3, SYN1, SYP121, SYP42, TAF15b, TAFII21, TBL1, TBL30, TDP1, TERT, TET4, TEX1,
THO5, THY-2, Tic20-I, TIC21, TIM13, TIM23-1, TIM44-1, TLP11, TOC75-IV, TOM5, TOP3A, TRFL5, TRX3, TSA1, TSC10B, TTN5, TUA2, ty2, UBC32, UBC9, UBP17, UBP7, UBQ10, UBQ14, UCC2,
UDG4, UGT71C3, UKL3, ULT1, UMAMIT40, UNE11, UNE2, UP6, UPL1, UTR1, VHP2;2, VIP3, VPS15, VPS35A, VRN5, WIN1, WRKY15, WRKY25, WRKY45, WTF9, WYR, XBAT31, XDH2, XRN3, XT1,
XXT4, Y14, YLMG2, YLS5, YLS8, ZCW7, ZIP6
